Roseitalea-porphyridii (paromita98/RECONSTRUCTION-OF-GENOME-SCALE-METABOLIC-MODEL): L-lysine biosynthesis III
Organism: Roseitalea porphyridii
6 reactions and 5 genes.

- H+ + meso-2,6-Diaminopimelate -> CO2 + L-Lysine in the cytosol. meso-2,6-diaminoheptanedioate carboxy-lyase (L-lysine-forming) (EC 4.1.1.20), encoded by NZ_CP036532_1_83345_84595.
- ATP + L-Aspartate <-> ADP + 4-Phospho-L-aspartate in the cytosol. ATP:L-aspartate 4-phosphotransferase (EC 2.7.2.4), encoded by NZ_CP036532_1_3218676_3219923.
- Phosphate + NADP + L-Aspartate4-semialdehyde <-> H+ + NADPH + 4-Phospho-L-aspartate in the cytosol. L-Aspartate-4-semialdehyde:NADP+ oxidoreductase (phosphorylating) (EC 1.2.1.11), encoded by NZ_CP036532_1_144510_145508.
- Pyruvate + L-Aspartate4-semialdehyde -> H2O + H+ + (2S,4S)-4-Hydroxy-2,3,4,5-tetrahydrodipicolinate in the cytosol. L-Aspartate-4-semialdehyde hydro-lyase (adding pyruvate and cyclizing) (EC 4.3.3.7, 4.2.1.52), encoded by NZ_CP036532_1_1274335_1275210.
- H+ + NADH + (2S,4S)-4-Hydroxy-2,3,4,5-tetrahydrodipicolinate -> H2O + NAD + tetrahydrodipicolinate in the cytosol. 2,3,4,5-Tetrahydrodipicolinate:NAD+ oxidoreductase (EC 1.17.1.8, 1.3.1.26), encoded by NZ_CP036532_1_266784_265990.
- H+ + NADPH + (2S,4S)-4-Hydroxy-2,3,4,5-tetrahydrodipicolinate -> H2O + NADP + tetrahydrodipicolinate in the cytosol. 2,3,4,5-Tetrahydrodipicolinate:NADP+ oxidoreductase (EC 1.17.1.8, 1.3.1.26), encoded by NZ_CP036532_1_266784_265990.

Genes: NZ_CP036532_1_83345_84595, NZ_CP036532_1_3218676_3219923, NZ_CP036532_1_144510_145508, NZ_CP036532_1_1274335_1275210, NZ_CP036532_1_266784_265990